Valine, leucine and isoleucine degradation - Weissella cibaria
KEGG pathway wcb00280
Organism: Weissella cibaria (Prokaryotes > Bacteria > Bacilli > Weissella)
Projected from a reference pathway through KEGG orthologs, so not all of it need apply to this organism.
Class: Metabolism > Amino acid metabolism

Reactions:
  L-Leucine <=> 4-Methyl-2-oxopentanoate. L-Leucine + 2-Oxoglutarate <=> 4-Methyl-2-oxopentanoate + L-Glutamate (R01090, EC 2.6.1.42). Catalysed by branched-chain amino acid aminotransferase: AO080_01360.
  (2S,3S)-3-Hydroxy-2-methylbutanoyl-CoA <=> 2-Methylacetoacetyl-CoA. (2S,3S)-3-Hydroxy-2-methylbutanoyl-CoA + NAD+ <=> 2-Methylacetoacetyl-CoA + NADH + H+ (R04203, EC 1.1.1.35). Catalysed by 3-hydroxyacyl-CoA dehydrogenase: AO080_11835.
  Acetyl-CoA + Acetoacetyl-CoA => (S)-3-Hydroxy-3-methylglutaryl-CoA. (S)-3-Hydroxy-3-methylglutaryl-CoA + CoA <=> Acetyl-CoA + H2O + Acetoacetyl-CoA (R01978, EC 2.3.3.10). Catalysed by hydroxymethylglutaryl-CoA synthase: AO080_06480.
  (S)-3-Hydroxyisobutyrate <=> (S)-Methylmalonate semialdehyde. (S)-3-Hydroxyisobutyrate + NAD+ <=> (S)-Methylmalonate semialdehyde + NADH + H+ (R05066, EC 1.1.1.31). Catalysed by 3-hydroxyisobutyrate dehydrogenase: AO080_01200.
  L-Valine <=> 3-Methyl-2-oxobutanoic acid. L-Valine + 2-Oxoglutarate <=> 3-Methyl-2-oxobutanoic acid + L-Glutamate (R01214, EC 2.6.1.42). Catalysed by branched-chain amino acid aminotransferase: AO080_01360.
  L-Isoleucine <=> (S)-3-Methyl-2-oxopentanoic acid. L-Isoleucine + 2-Oxoglutarate <=> (S)-3-Methyl-2-oxopentanoic acid + L-Glutamate (R02199, EC 2.6.1.42). Catalysed by branched-chain amino acid aminotransferase: AO080_01360.
